Lysosome - Sphingobium xenophagum
KEGG pathway shyd04142
Organism: Sphingobium xenophagum (Prokaryotes > Bacteria > Alphaproteobacteria > Sphingobium)
Projected from a reference pathway through KEGG orthologs, so not all of it need apply to this organism.
Class: Cellular Processes > Transport and catabolism

Genes:
- CJD35_07915: formylglycine-generating enzyme family protein [K13444; EC 1.8.3.7]
- CJD35_08000: iduronate-2-sulfatase [K01136; EC 3.1.6.13]
- CJD35_07970: sulfatase [K01565; EC 3.10.1.1]
